GMP biosynthesis in Salegentibacter mishustinae

Class: Purine metabolism. Proteins placed by automatic annotation (unreviewed entries).

Sub-pathway: GMP from XMP (L-Gln route)
Step 1 of 1: GMP synthase (glutamine-hydrolyzing) (EC 6.3.5.2). Genes: guaA (APR42_16450, A0A0Q9ZLU8)
  XMP + L-glutamine + ATP + H2O = GMP + L-glutamate + AMP + diphosphate + 2 H(+) [RHEA:11680]
